Squalene and cholesterol synthesis in Enterococcus faecalis ERR1204022
Subsystem of AGORA2 Enterococcus faecalis ERR1204022, a genome-scale metabolic model of Enterococcus faecalis ERR1204022, version 2.01. It holds 5 reactions and 5 genes.

1. Hydroxymethylglutaryl CoA synthase, EC 2.3.3.10
   CoA + H+ + Hydroxymethylglutaryl-CoA <-> Acetoacetyl-CoA + Acetyl-CoA + H2O  (cytosol)
   Genes: ERR1204022.contigs.RAST.CDS.188
   MetaNetX MNXR100660

2. Mevalonate Kinase (ATP) Cytosol
   ATP + (R)-mevalonate -> (R)-5-phosphonatomevalonate(3-) + ADP + H+  (cytosol)
   Genes: ERR1204022.contigs.RAST.CDS.1663
   MetaNetX MNXR3507

3. Phosphomevalonate Kinase, Cytosol
   (R)-5-phosphonatomevalonate(3-) + ATP -> (R)-5-Diphosphomevalonate + ADP  (cytosol)
   Genes: ERR1204022.contigs.RAST.CDS.1665
   MetaNetX MNXR69766

4. Diphosphomevalonate Decarboxylase, Cytosol
   (R)-5-Diphosphomevalonate + ATP -> ADP + CO2 + Isopentenyl diphosphate + phosphate  (cytosol)
   Genes: ERR1204022.contigs.RAST.CDS.1664
   MetaNetX MNXR68753

5. Isopentenyl-Diphosphate D-Isomerase, EC 5.3.3.2
   Isopentenyl diphosphate <-> Dimethylallyl diphosphate  (cytosol)
   Genes: ERR1204022.contigs.RAST.CDS.1666
   Rhea 23287; KEGG R01123; MetaNetX MNXR100796